Protein homeostasis > ubiquitin-proteasome system > 26S proteasome > 19S regulatory particle > non-ATPase components > regulatory component RPN6
Oropetium thomaeum, MapMan bin assignment (PLAZA 5.0)

Identifier: 19.2.5.2.2.5
Parent bin: Protein homeostasis > ubiquitin-proteasome system > 26S proteasome > 19S regulatory particle > non-ATPase components

Genes assigned to this bin (1):
- Ot_Chr10_g18206
